Alanine and Aspartate Metabolism in Rubinisphaera brasiliensis DSM 5305
Subsystem of EMBL GEMs Rubinisphaera brasiliensis DSM 5305, a genome-scale metabolic model of Rubinisphaera brasiliensis DSM 5305. It holds 6 reactions and 12 genes.
The model file names no subsystems; reactions are grouped by the subsystem or pathway that their identifiers have in BiGG, VMH, KEGG or MetaCyc, so a group may be only a fragment of its pathway.

reaction | equation | compartment | EC | gene rule | PMID
ALATA_L: L-alanine transaminase | 2-Oxoglutarate + L-Alanine ⇌ L-Glutamate + Pyruvate | cytosol | 2.6.1.2 | WP_013627262.1 or WP_013628687.1 | -
ASPTA: Aspartate transaminase | 2-Oxoglutarate + L-Aspartate ⇌ L-Glutamate + Oxaloacetate | cytosol | 2.6.1.1 | WP_013628333.1 or WP_013630233.1 or WP_013630250.1 or WP_081460564.1 | -
DAAD: D-Amino acid dehydrogenase | D-Alanine + FAD + H2O → FADH2 + Ammonium + Pyruvate | cytosol | 1.4.99.1 | WP_013626454.1 | -
ASNN: L-asparaginase | L-Asparagine + H2O → L-Aspartate + Ammonium | cytosol | 3.5.1.38 | WP_013629283.1 | -
ASNS1: Asparagine synthase (glutamine-hydrolysing) | L-Aspartate + ATP + L-Glutamine + H2O → AMP + L-Asparagine + L-Glutamate + H+ + Diphosphate | cytosol | 6.3.5.4 | WP_013626740.1 or WP_013628803.1 or WP_013629743.1 | -
ASPO1: L-aspartate oxidase | L-Aspartate + H2O + O2 → Hydrogen peroxide + Ammonium + Oxaloacetate | cytosol | 1.4.3.2 | WP_013629034.1 | -